Protein lipoylation via endogenous pathway in Paenalicyclobacillus ferrooxydans

Class: Protein modification. Proteins placed by automatic annotation (unreviewed entries).

Sub-pathway: protein N(6)-(lipoyl)lysine from octanoyl-[acyl-carrier-protein]
Step 1 of 2: lipoyl(octanoyl) transferase (EC 2.3.1.181). Genes: lipB (AN477_11900, A0A0P9EWM6)
  octanoyl-[ACP] + L-lysyl-[protein] = N(6)-octanoyl-L-lysyl-[protein] + holo-[ACP] + H(+) [RHEA:17665]
